A KEGG organism pathway
Organism: Candidatus Bandiella euplotis (Prokaryotes > Bacteria > Alphaproteobacteria > Bandiella)
Projected from a reference pathway through KEGG orthologs, so not all of it need apply to this organism.
Only part of this genome's gene assignments is listed here.

Interactions and regulation (reference wiring, genes placed by orthology):
- Key: -> activation, -| inhibition, => induced expression, =| repressed expression, --- binding, -+- dissociation, ..> indirect effect, -/- lost interaction, ... state change.
- Spermidine/Putrescine is linked to Bandiella_00518 [potA] (relation type not given)
- Lipoprotein is linked to Bandiella_00116 [lolC_E_F] (relation type not given)
- Lipopolysaccharide is linked to Bandiella_00256 [lptB] (relation type not given)
- Heme is linked to Bandiella_01329 [ccmA] (relation type not given)
- Phospholipid is linked to Bandiella_00867 [mlaE] (relation type not given)

Genes:
- Bandiella_00867: ABC transporter permease [K02066]
- Bandiella_01329: Cytochrome c biogenesis ATP-binding export protein CcmA [K02193; EC 7.6.2.5]
- Bandiella_00256: Putative LPS export ABC transporter ATP-binding protein [K06861; EC 7.5.2.5]
- Bandiella_00116: Putative lipoprotein-releasing ABC transporter permease subunit [K09808]
- Bandiella_00518: ABC transporter ATP-binding protein [K11072; EC 7.6.2.11]
- Bandiella_01330: ABC transporter ATP-binding\/permease protein [K11085; EC 7.5.2.6]

This pathway is ABC transporters - Candidatus Bandiella euplotis.
KEGG pathway bwf02010
Class: Environmental Information Processing > Membrane transport

The ATP-binding cassette (ABC) transporters form one of the largest known protein families, and are widespread in bacteria, archaea, and eukaryotes. They couple ATP hydrolysis to active transport of a wide variety of substrates such as ions, sugars, lipids, sterols, peptides, proteins, and drugs. The structure of a prokaryotic ABC transporter usually consists of three components; typically two integral membrane proteins each having six transmembrane segments, two peripheral proteins that bind and hydrolyze ATP, and a periplasmic (or lipoprotein) substrate-binding protein. Many of the genes for the three components form operons as in fact observed in many bacterial and archaeal genomes. On the other hand, in a typical eukaryotic ABC transporter, the membrane spanning protein and the ATP-binding protein are fused, forming a multi-domain protein with the membrane-spanning domain (MSD) and the nucleotide-binding domain (NBD).
